MapMan bin: signaling
Species: Eucalyptus grandis
Database: MapMan bin assignment (MapMan 3, Phytozome 201)
Identifier: 30.1004
Parent bin: signalling

Genes assigned to this bin (1):
- n-dodecanoyl-homoserine lactone
